Organism: Chenopodium quinoa
Source: MapMan bin assignment (MapMan store resource 546)

Genes assigned to this bin (2):
- aur62042641-ra
- aur62032470-ra

MapMan bin: Cell division > cell cycle organisation > sister chromatid separation > spindle assembly checkpoint machinery > checkpoint protein (MAD1)
Identifier: 13.2.5.5.3
Parent bin: Cell division > cell cycle organisation > sister chromatid separation > spindle assembly checkpoint machinery
